UMP biosynthesis via de novo pathway in Caldimicrobium thiodismutans

Class: Pyrimidine metabolism. Proteins placed by automatic annotation (unreviewed entries).

Sub-pathway: (S)-dihydroorotate from bicarbonate
Step 1 of 3: carbamoyl-phosphate synthase (glutamine-hydrolyzing) (EC 6.3.5.5); glutaminase (EC 3.5.1.2). Genes: carA (THC_1223, A0A0U4W3C3)
  hydrogencarbonate + L-glutamine + 2 ATP + H2O = carbamoyl phosphate + L-glutamate + 2 ADP + phosphate + 2 H(+) [RHEA:18633]
  L-glutamine + H2O = L-glutamate + NH4(+) [RHEA:15889]
Step 1 of 3: carbamoyl-phosphate synthase (glutamine-hydrolyzing) (EC 6.3.5.5); carbamoyl-phosphate synthase (ammonia) (EC 6.3.4.16). Genes: carB (THC_1793, A0A0U5AXM4)
  hydrogencarbonate + L-glutamine + 2 ATP + H2O = carbamoyl phosphate + L-glutamate + 2 ADP + phosphate + 2 H(+) [RHEA:18633]
  hydrogencarbonate + NH4(+) + 2 ATP = carbamoyl phosphate + 2 ADP + phosphate + 2 H(+) [RHEA:18029]
Step 2 of 3: aspartate carbamoyltransferase (EC 2.1.3.2). Genes: pyrB (THC_1084, A0A0U5AHU6)
  carbamoyl phosphate + L-aspartate = N-carbamoyl-L-aspartate + phosphate + H(+) [RHEA:20013]
Step 3 of 3: dihydroorotase (EC 3.5.2.3). Genes: pyrC (THC_1085, A0A0U5AVZ4)
  (S)-dihydroorotate + H2O = N-carbamoyl-L-aspartate + H(+) [RHEA:24296]

Sub-pathway: UMP from orotate
Step 1 of 2: orotate phosphoribosyltransferase (EC 2.4.2.10). Genes: pyrE (THC_1230, A0A0U5ARR1)
  orotidine 5'-phosphate + diphosphate = orotate + 5-phospho-alpha-D-ribose 1-diphosphate [RHEA:10380]
Step 2 of 2: orotidine-5'-phosphate decarboxylase (EC 4.1.1.23). Genes: pyrF (THC_0587, A0A0U5BWH0)
  orotidine 5'-phosphate + H(+) = UMP + CO2 [RHEA:11596]

Not placed at a step:
Member. Genes: pyrD (THC_1001, A0A0U5B024)
  (S)-dihydroorotate + A = orotate + AH2 [RHEA:18073]
